# Porphyrin metabolism - Alkalimarinus alittae
KEGG pathway alkm00860
Organism: Alkalimarinus alittae (Prokaryotes > Bacteria > other Gammaproteobacteria > Alkalimarinus)
Projected from a reference pathway through KEGG orthologs, so not all of it need apply to this organism.
Class: Metabolism > Metabolism of cofactors and vitamins

## Cobalamin biosynthesis, cobyrinate a,c-diamide => cobalamin (module M00122, complete in this genome)
(1) Cob(II)yrinate a,c diamide => Adenosyl cobyrinate a,c diamide. 2 ATP + 2 Cob(II)yrinate a,c diamide + [Reduced NADPH---hemoprotein reductase] <=> 2 Triphosphate + 2 Adenosyl cobyrinate a,c diamide + [Oxidized NADPH---hemoprotein reductase] (R12184, EC 2.5.1.17). Catalysed by cob(I)alamin adenosyltransferase: cobO (NKI27_04695), cobO (NKI27_06975).
(2) Adenosyl cobyrinate a,c diamide => Adenosyl cobyrinate hexaamide. Adenosyl cobyrinate a,c diamide + 4 L-Glutamine + 4 ATP + 4 H2O <=> Adenosyl cobyrinate hexaamide + 4 L-Glutamate + 4 Orthophosphate + 4 ADP (R05225, EC 6.3.5.10). Catalysed by adenosylcobyric acid synthase: NKI27_07045.
(3) Adenosyl cobyrinate hexaamide => Adenosyl cobinamide. ATP + Adenosyl cobyrinate hexaamide + (R)-1-Aminopropan-2-ol <=> ADP + Orthophosphate + Adenosyl cobinamide (R07302, EC 6.3.1.10). Catalysed by adenosylcobinamide-phosphate synthase: cbiB (NKI27_07050).
(4) Adenosyl cobinamide => Adenosyl cobinamide phosphate. Adenosyl cobinamide + ATP <=> Adenosyl cobinamide phosphate + ADP (R05221, EC 2.7.1.156). Catalysed by adenosylcobinamide kinase / adenosylcobinamide-phosphate guanylyltransferase: cobU (NKI27_18230). Alternatively: Adenosyl cobinamide + GTP <=> Adenosyl cobinamide phosphate + GDP (R06558, EC 2.7.1.156). Catalysed by adenosylcobinamide kinase / adenosylcobinamide-phosphate guanylyltransferase: cobU.
- Alternative to steps 3-4: Adenosyl cobyrinate hexaamide => Adenosyl cobinamide phosphate. Adenosyl cobyrinate hexaamide + D-1-Aminopropan-2-ol O-phosphate + ATP <=> Adenosyl cobinamide phosphate + ADP + Orthophosphate (R06529, EC 6.3.1.10). Catalysed by adenosylcobinamide-phosphate synthase: cbiB.
(5) Adenosyl cobinamide phosphate => Adenosine-GDP-cobinamide. Adenosyl cobinamide phosphate + GTP <=> Adenosine-GDP-cobinamide + Diphosphate (R05222, EC 2.7.7.62). Catalysed by adenosylcobinamide kinase / adenosylcobinamide-phosphate guanylyltransferase: cobU.
(6) New starting compound: Dimethylbenzimidazole => N1-(5-Phospho-alpha-D-ribosyl)-5,6-dimethylbenzimidazole. Nicotinate D-ribonucleotide + Dimethylbenzimidazole <=> Nicotinate + N1-(5-Phospho-alpha-D-ribosyl)-5,6-dimethylbenzimidazole + H+ (R04148, EC 2.4.2.21). Catalysed by nicotinate-nucleotide--dimethylbenzimidazole phosphoribosyltransferase: cobT (NKI27_18225).
(7) N1-(5-Phospho-alpha-D-ribosyl)-5,6-dimethylbenzimidazole => alpha-Ribazole. N1-(5-Phospho-alpha-D-ribosyl)-5,6-dimethylbenzimidazole + H2O <=> alpha-Ribazole + Orthophosphate (R04594, EC 3.1.3.73). Catalysed by alpha-ribazole phosphatase: NKI27_18220.
(8) Adenosine-GDP-cobinamide + alpha-Ribazole => Cobamide coenzyme. Cobamide coenzyme + GMP <=> Adenosine-GDP-cobinamide + alpha-Ribazole (R05223, EC 2.7.8.26). Catalysed by adenosylcobinamide-GDP ribazoletransferase: NKI27_03045.

## Heme biosynthesis, plants and bacteria, glutamate => heme (module M00121, partly present)
(1) L-Glutamate => L-Glutamyl-tRNA(Glu). tRNA(Glu) + L-Glutamate + ATP <=> L-Glutamyl-tRNA(Glu) + Diphosphate + AMP (R05578, EC 6.1.1.17). Catalysed by glutamyl-tRNA synthetase: gltX (NKI27_11605).
(2) L-Glutamyl-tRNA(Glu) => (S)-4-Amino-5-oxopentanoate. L-Glutamyl-tRNA(Glu) + NADPH + H+ <=> (S)-4-Amino-5-oxopentanoate + tRNA(Glu) + NADP+ (R04109, EC 1.2.1.70). Catalysed by glutamyl-tRNA reductase: hemA (NKI27_04200).
(3) (S)-4-Amino-5-oxopentanoate => 5-Aminolevulinate. 5-Aminolevulinate <=> (S)-4-Amino-5-oxopentanoate (R02272, EC 5.4.3.8). Catalysed by glutamate-1-semialdehyde 2,1-aminomutase: hemL (NKI27_17720).
(4) 5-Aminolevulinate => Porphobilinogen. 2 5-Aminolevulinate <=> Porphobilinogen + 2 H2O (R00036, EC 4.2.1.24). Catalysed by porphobilinogen synthase: hemB (NKI27_16580).
(5) Porphobilinogen => Hydroxymethylbilane. 4 Porphobilinogen + H2O <=> Hydroxymethylbilane + 4 Ammonia (R00084, EC 2.5.1.61). Catalysed by hydroxymethylbilane synthase: hemC (NKI27_01515).
(6) Hydroxymethylbilane => Uroporphyrinogen III. Reaction R03165. No gene is listed for this step.
(7) Uroporphyrinogen III => Coproporphyrinogen III. Uroporphyrinogen III <=> Coproporphyrinogen III + 4 CO2 (R03197, EC 4.1.1.37). Catalysed by uroporphyrinogen decarboxylase: hemE (NKI27_16445).
(8) Coproporphyrinogen III => Protoporphyrinogen IX. Coproporphyrinogen III + Oxygen <=> Protoporphyrinogen IX + 2 CO2 + 2 H2O (R03220, EC 1.3.3.3). Catalysed by coproporphyrinogen III oxidase: hemF (NKI27_19080). Alternatively: Coproporphyrinogen III + 2 S-Adenosyl-L-methionine <=> Protoporphyrinogen IX + 2 CO2 + 2 L-Methionine + 2 5'-Deoxyadenosine (R06895, EC 1.3.98.3). Catalysed by oxygen-independent coproporphyrinogen III oxidase: hemN (NKI27_11210).
(9) Protoporphyrinogen IX => Protoporphyrin. Protoporphyrinogen IX + 3 Acceptor <=> Protoporphyrin + 3 Reduced acceptor (R12605, EC 1.3.99.-). Catalysed by protoporphyrinogen IX oxidase: hemJ (NKI27_17705).
(10) Protoporphyrin => Heme. Protoporphyrin + Fe2+ <=> Heme + 2 H+ (R00310, EC 4.98.1.1). Catalysed by protoporphyrin/coproporphyrin ferrochelatase: hemH (NKI27_02275).

## Siroheme biosynthesis, glutamyl-tRNA => siroheme (module M00846, partly present)
(1) L-Glutamyl-tRNA(Glu) => (S)-4-Amino-5-oxopentanoate. Reaction R04109 (hemA), as in step 2 of module M00121.
(2) (S)-4-Amino-5-oxopentanoate => 5-Aminolevulinate. Reaction R02272 (hemL), as in step 3 of module M00121.
(3) 5-Aminolevulinate => Porphobilinogen. Reaction R00036 (hemB), as in step 4 of module M00121.
(4) Porphobilinogen => Hydroxymethylbilane. Reaction R00084 (hemC), as in step 5 of module M00121.
(5) Hydroxymethylbilane => Uroporphyrinogen III. Reaction R03165. No gene is listed for this step.
(6) Uroporphyrinogen III => Precorrin 2. 2 S-Adenosyl-L-methionine + Uroporphyrinogen III <=> 2 S-Adenosyl-L-homocysteine + Precorrin 2 (R03194, EC 2.1.1.107). Catalysed by uroporphyrin-III C-methyltransferase / precorrin-2 dehydrogenase / sirohydrochlorin ferrochelatase: cobA (NKI27_07135), cysG (NKI27_09075).
(7) Precorrin 2 => Sirohydrochlorin. Precorrin 2 + NAD+ <=> Sirohydrochlorin + NADH + H+ (R03947, EC 1.3.1.76). Catalysed by uroporphyrin-III C-methyltransferase / precorrin-2 dehydrogenase / sirohydrochlorin ferrochelatase: cobA, cysG.
(8) Sirohydrochlorin => Siroheme. Siroheme + 2 H+ <=> Fe2+ + Sirohydrochlorin (R02864, EC 4.99.1.4). Catalysed by uroporphyrin-III C-methyltransferase / precorrin-2 dehydrogenase / sirohydrochlorin ferrochelatase: cobA, cysG.

## Further reactions
- Cobalt-factor III => Cobalt-precorrin 4. S-Adenosyl-L-methionine + Cobalt-factor III + Reduced acceptor <=> S-Adenosyl-L-homocysteine + Cobalt-precorrin 4 + Acceptor (R11580, EC 2.1.1.272). Catalysed by precorrin-3B C17-methyltransferase / cobalt-factor III methyltransferase: cobJ (NKI27_07015).
- Cobalt-precorrin 4 => Cobalt-precorrin 5A. Cobalt-precorrin 4 + S-Adenosyl-L-methionine <=> Cobalt-precorrin 5A + S-Adenosyl-L-homocysteine (R05810, EC 2.1.1.271). Catalysed by precorrin-4/cobalt-precorrin-4 C11-methyltransferase: cobM (NKI27_07020).
- Cobalt-precorrin 5B => Cobalt-precorrin 6. Cobalt-precorrin 5B + S-Adenosyl-L-methionine <=> Cobalt-precorrin 6 + S-Adenosyl-L-homocysteine (R07773, EC 2.1.1.195). Catalysed by cobalt-precorrin-5B (C1)-methyltransferase: NKI27_06985.
- Cobalt-precorrin 8 <=> Cobyrinate (R05814, EC 5.4.99.60). Catalysed by precorrin-8X/cobalt-precorrin-8 methylmutase: NKI27_06995.
- Cobyrinate => Cob(II)yrinate a,c diamide. Cobyrinate + 2 L-Glutamine + 2 ATP + 2 H2O <=> Cob(II)yrinate a,c diamide + 2 L-Glutamate + 2 ADP + 2 Orthophosphate (R05815, EC 6.3.5.11). Catalysed by cobyrinic acid a,c-diamide synthase: NKI27_00145, NKI27_06980.
- Precorrin 3B => Precorrin 4. S-Adenosyl-L-methionine + Precorrin 3B <=> S-Adenosyl-L-homocysteine + Precorrin 4 (R05180, EC 2.1.1.131). Catalysed by precorrin-3B C17-methyltransferase / cobalt-factor III methyltransferase: cobJ.
- Precorrin 4 => Precorrin 5. S-Adenosyl-L-methionine + Precorrin 4 <=> S-Adenosyl-L-homocysteine + Precorrin 5 (R05181, EC 2.1.1.133). Catalysed by precorrin-4/cobalt-precorrin-4 C11-methyltransferase: cobM.
- Precorrin 8X <=> Hydrogenobyrinate (R05177, EC 5.4.99.61). Catalysed by precorrin-8X/cobalt-precorrin-8 methylmutase: NKI27_06995.
- Hydrogenobyrinate => Hydrogenobyrinate a,c diamide. Hydrogenobyrinate + 2 L-Glutamine + 2 ATP + 2 H2O <=> Hydrogenobyrinate a,c diamide + 2 Orthophosphate + 2 L-Glutamate + 2 ADP (R05224, EC 6.3.5.9). Catalysed by cobyrinic acid a,c-diamide synthase: NKI27_00145, NKI27_06980.
- Hydrogenobyrinate a,c diamide => Cob(II)yrinate a,c diamide. Hydrogenobyrinate a,c diamide + Cobalt ion + ATP + H2O <=> Cob(II)yrinate a,c diamide + Orthophosphate + ADP + H+ (R05227, EC 6.6.1.2). Catalysed by cobaltochelatase CobN: cobN (NKI27_07040); cobaltochelatase CobS: NKI27_05785.
- Coproporphyrin III => Fe-coproporphyrin III. Fe-coproporphyrin III + 2 H+ <=> Coproporphyrin III + Fe2+ (R11329, EC 4.99.1.9). Catalysed by protoporphyrin/coproporphyrin ferrochelatase: hemH.
- Siroheme => 12,18-Didecarboxysiroheme. Siroheme <=> 12,18-Didecarboxysiroheme + 2 CO2 (R12000, EC 4.1.1.111). Catalysed by siroheme decarboxylase: NKI27_07145, NKI27_07150, NKI27_07155, NKI27_07160.
- Cob(I)yrinate a,c diamide => Adenosyl cobyrinate a,c diamide. Cob(I)yrinate a,c diamide + ATP <=> Adenosyl cobyrinate a,c diamide + Triphosphate (R05220, EC 2.5.1.17). Catalysed by cob(I)alamin adenosyltransferase: cobO.
- Uroporphyrinogen I => Coproporphyrinogen I. Uroporphyrinogen I <=> Coproporphyrinogen I + 4 CO2 (R04972, EC 4.1.1.37). Catalysed by uroporphyrinogen decarboxylase: hemE.
- Fe2+ => Fe3+. Oxygen + 4 Fe2+ + 4 H+ <=> 4 Fe3+ + 2 H2O (R00078, EC 1.16.3.1). Catalysed by bacterioferritin: bfr (NKI27_04710), bfr (NKI27_04715).
- Heme => Heme O. Heme + H2O + trans,trans-Farnesyl diphosphate <=> Heme O + Diphosphate (R07411, EC 2.5.1.141). Catalysed by heme o synthase: cyoE (NKI27_18990).
- Heme O => Heme A. Heme O + H2O + 2 Acceptor <=> Heme A + 2 Reduced acceptor (R07412, EC 1.17.99.9). Catalysed by heme a synthase: NKI27_18995.
- Heme => Biliverdin-IX-delta + Fe2+. Heme + 3 Reduced acceptor + 3 Oxygen <=> Biliverdin-IX-delta + CO + Fe2+ + 3 Acceptor + 3 H2O (R11816, EC 1.14.99.58). Catalysed by heme oxygenase (biliverdin-IX-beta and delta-forming): NKI27_00975.
- Heme => Biliverdin-IX-beta + Fe2+. Heme + 3 Reduced acceptor + 3 Oxygen <=> Biliverdin-IX-beta + CO + Fe2+ + 3 Acceptor + 3 H2O (R11817, EC 1.14.99.58). Catalysed by heme oxygenase (biliverdin-IX-beta and delta-forming): NKI27_00975.
- Dihydro-heme d1 => Heme d1. Dihydro-heme d1 + Acceptor <=> Heme d1 + Reduced acceptor (R12698). Catalysed by dihydro-heme d1 dehydrogenase: NKI27_07130.
- Cob(I)alamin => Cobamide coenzyme. ATP + Cob(I)alamin <=> Triphosphate + Cobamide coenzyme (R01492, EC 2.5.1.17). Catalysed by cob(I)alamin adenosyltransferase: cobO.
- Cobinamide => Adenosyl cobinamide. ATP + Cobinamide <=> Triphosphate + Adenosyl cobinamide (R07268, EC 2.5.1.17). Catalysed by cob(I)alamin adenosyltransferase: cobO.

## Modules complete in this genome
- Cobalamin biosynthesis, cobyrinate a,c-diamide => cobalamin (M00122)
